Bifidobacterium shunt in Saccharina japonica
Subsystem of sjapgem S.japonica carotenoid curated, a genome-scale metabolic model of Saccharina japonica. It holds 12 reactions and 44 genes.

1. transketolase
   D-sedoheptulose 7-phosphate + D-glyceraldehyde 3-phosphate <=> D-ribose 5-phosphate + D-xylulose 5-phosphate  (cytosol)
   Genes: (SJ12529) or (SJ12026)

2. ribose-5-phosphate isomerase
   D-ribose 5-phosphate <=> D-ribulose 5-phosphate  (cytosol)
   Genes: (SJ00411) or (SJ07743)

3. ribulose-5-phosphate 3-epimerase
   D-ribulose 5-phosphate <=> D-xylulose 5-phosphate  (cytosol)
   Genes: (SJ11687) or (SJ04905)

4. enolase
   2-phospho-D-glycerate <=> H2O + phosphoenolpyruvate  (cytosol)
   Genes: (SJ17529) or (SJ13450) or (SJ08386)

5. pyruvate kinase
   phosphoenolpyruvate + ADP + H+ => ATP + pyruvate  (cytosol)
   Genes: (SJ13451) or (SJ17585) or (SJ18193) or (SJ18192)

6. (S)-Lactate:NAD+ oxidoreductase
   NAD+ + (S)-lactate <=> pyruvate + NADH + H+  (cytosol)
   Genes: SJ03192

7. phosphoglycerate mutase
   2-phospho-D-glycerate <=> 3-phospho-D-glycerate  (cytosol)
   Genes: (SJ13678) or (SJ14916) or (SJ09590) or (SJ12497) or (SJ14704) or (SJ16156) or (SJ21024) or (SJ01345) or (SJ14984) or (SJ12299) or (SJ15529) or (SJ21685)

8. phosphoglycerate kinase
   3-phospho-D-glycerate + ATP <=> 3-phospho-D-glyceroyl-phosphate + ADP  (cytosol)
   Genes: (SJ15971) or (SJ18020) or (SJ05024) or (SJ15992) or (SJ10780) or (SJ15991)

9. glyceraldehyde 3-phosphate dehydrogenase
   D-glyceraldehyde 3-phosphate + phosphate + NAD+ <=> H+ + 3-phospho-D-glyceroyl-phosphate + NADH  (cytosol)
   Genes: (SJ07665) or (SJ05204) or (SJ00348) or (SJ14154) or (SJ05251)

10. hexokinase
   ATP + D-glucopyranose => D-glucopyranose 6-phosphate + ADP + H+  (cytosol)
   Genes: (SJ19906) or (SJ04919) or (SJ12224)

11. phosphoglucose isomerase
   D-glucopyranose 6-phosphate <=> β-D-fructofuranose 6-phosphate  (cytosol)
   Genes: (SJ08179) or (SJ00085)

12. transaldolase
   D-sedoheptulose 7-phosphate + D-glyceraldehyde 3-phosphate <=> β-D-fructofuranose 6-phosphate + D-erythrose 4-phosphate  (cytosol)
   Genes: (SJ18265) or (SJ12204)

Genes: SJ12529, SJ12026, SJ17529, SJ13450, SJ08386, SJ13678, SJ14916, SJ09590, SJ12497, SJ14704, SJ16156, SJ21024, SJ01345, SJ14984, SJ12299, SJ15529, SJ21685, SJ07665, SJ05204, SJ00348, SJ14154, SJ05251, SJ19906, SJ04919, SJ12224, SJ03192, SJ13451, SJ17585, SJ18193, SJ18192, SJ08179, SJ00085, SJ15971, SJ18020, SJ05024, SJ15992, SJ10780, SJ15991, SJ00411, SJ07743, SJ11687, SJ04905, SJ18265, SJ12204